# Sulfur relay system - Helcococcus ovis
KEGG pathway hov04122
Organism: Helcococcus ovis (Prokaryotes > Bacteria > other Bacillota > Helcococcus)
Derived from the reference map by orthology, which does not show that the pathway is active here.
Class: Genetic Information Processing > Folding, sorting and degradation

Ubiquitin and ubiquitin-like proteins (Ubls) are signalling messengers that control many cellular functions, such as cell proliferation, apoptosis, and DNA repair. It is suggested that Ub-protein modification evolved from prokaryotic sulfurtransfer systems. Molybdenum cofactor (Moco) and thiamin are sulfur-containing cofactors whose biosynthesis includes a key sulfur transfer step that uses unique sulfur carrier proteins, MoaD and ThiS. Ubiquitin, MoaD, and ThiS are all structurally related proteins whose C-termini are activated through adenylation by homologous E1-like enzymes. s2T biosynthesis may share similar chemistry with Moco and thiamin synthesis. In Saccharomyces cerevisiae, Urm1 and Uba4 function as part of a ubl protein conjugation system, though they have sequence homology to bacterial sulfur-transfer enzymes and the ability to function in sulfur transfer.

[Interactions and regulation (reference wiring, genes placed by orthology)]
- EQF90_001695 [iscS]/EQF90_002325 [iscS] activates thiI.

[Genes]
- EQF90_001695: cysteine desulfurase family protein [K04487; EC 2.8.1.7]
- EQF90_002325: cysteine desulfurase family protein [K04487; EC 2.8.1.7]
- mnmA (EQF90_001700): tRNA 2-thiouridine(34) synthase MnmA [K00566; EC 2.8.1.13]
- thiI (EQF90_002330): tRNA 4-thiouridine(8) synthase ThiI [K03151; EC 2.8.1.4]
